Organism: Maribacter hydrothermalis. Proteins placed by automatic annotation (unreviewed entries).

Other members. Genes: A9200_17755 (A0A1B7Z749)

Pathway: dimethylallyl diphosphate biosynthesis (isoprenoid biosynthesis) in Maribacter hydrothermalis.
